MapMan bin: Cell wall organisation > cutin and suberin > cuticular lipid formation > fatty acyl omega-hydroxylase (CYP86A)
Species: Zoysia japonica ssp. nagirizaki
Database: MapMan bin assignment (PLAZA 5.0)
Identifier: 21.9.1.1
Parent bin: Cell wall organisation > cutin and suberin > cuticular lipid formation

Genes assigned to this bin (1):
- Zjn_sc00056.1.g04810.1.am.mk
